Fatty acid biosynthesis in Brevibacterium antiquum

Class: Lipid metabolism. Proteins placed by automatic annotation (unreviewed entries).

Member: beta-ketoacyl-[acyl-carrier-protein] synthase III (EC 2.3.1.180). Genes: fabH (BANT10_02290, A0A2H1JRF1)
  malonyl-[ACP] + acetyl-CoA + H(+) = 3-oxobutanoyl-[ACP] + CO2 + CoA [RHEA:12080]
Member: beta-ketoacyl-[acyl-carrier-protein] synthase I (EC 2.3.1.41); beta-ketoacyl-[acyl-carrier-protein] synthase II (EC 2.3.1.179). Genes: BANT10_02292 (A0A2H1JRH3)
  a fatty acyl-[ACP] + malonyl-[ACP] + H(+) = a 3-oxoacyl-[ACP] + holo-[ACP] + CO2 [RHEA:22836]
  (9Z)-hexadecenoyl-[ACP] + malonyl-[ACP] + H(+) = 3-oxo-(11Z)-octadecenoyl-[ACP] + holo-[ACP] + CO2 [RHEA:55040]
Other members. Genes: acpP (BANT10_02291, A0A2H1JSQ9)
